Organism: Homo sapiens
Evidence: text mining, prediction, high-throughput screens or automatic expansion of pathway diagrams; not curated as such by hand

Text-mined or predicted regulation:
- FOXO1 (Forkhead box protein O1) induces transcription of [this gene product] [GEREDB; PMID 19826044]
- MYC (Myc proto-oncogene protein) induces transcription of [this gene product] [ExTRI; PMID 20195545]
- SP1 (Transcription factor Sp1) induces transcription of [this gene product] [ExTRI, GEREDB; PMID 19263243]
- TCF15 (Transcription factor 15) induces transcription of [this gene product] [GEREDB; PMID 17477400]
- Transcription factors without a cited paper, each regulates transcription of [this gene product]: CEBPA, CTCF, HNF4A, RUNX1 [PAZAR, DoRothEA confidence D]; FOXA1 [ARACNe-GTEx, PAZAR, DoRothEA confidence D]

Target: NKX3-1
Identifier: Q99801
Protein name: Homeobox protein Nkx-3.1